Tetrahydrofolate interconversion in Spiroplasma kunkelii CR2-3x

Class: One-carbon metabolism. Proteins placed by automatic annotation (unreviewed entries).

Member: glycine hydroxymethyltransferase (EC 2.1.2.1). Genes: glyA (SKUN_00101, A0A0K2JEL1)
  (6R)-5,10-methylene-5,6,7,8-tetrahydrofolate + glycine + H2O = (6S)-5,6,7,8-tetrahydrofolate + L-serine [RHEA:15481]
Member: methenyltetrahydrofolate cyclohydrolase (EC 3.5.4.9); methylenetetrahydrofolate dehydrogenase (NADP(+)) (EC 1.5.1.5). Genes: folD (SKUN_00707, A0A0K2JG81)
  (6R)-5,10-methenyltetrahydrofolate + H2O = (6R)-10-formyltetrahydrofolate + H(+) [RHEA:23700]
  (6R)-5,10-methylene-5,6,7,8-tetrahydrofolate + NADP(+) = (6R)-5,10-methenyltetrahydrofolate + NADPH [RHEA:22812]
Other members. Genes: fhs (SKUN_00708, A0A0K2JG78)
